D-Arabinose Degradation I (SMP0343075)

Organism: Lautropia mirabilis ATCC 51599
Category: Metabolite Pathway / Metabolic
Propagated by homology from SMP0002052

Description
Wild-Type E.coli K-12 can not directly use D-arabinose as a sole source of carbon and energy; hence, E.coli uses the enzymes of the fucose degradation pathway to degrade D-arabinose for further utilization. D-arabinose can be metabolized to form dihydroxy-acetone phosphate for entering the central metabolism. Glycolaldehyde can be further catalyzed to form glycolic acid by lactaldehyde dehydrogenase.

Compounds and other labels in the diagram
Adenosine monophosphate; Adenosine triphosphate; D-arabinopyranose; D-Ribulose; D-Ribulose-1-phosphate; Glycerone phosphate; Glycolaldehyde; Glycolic acid; Hydrogen Ion; NAD; NADH; Water